# Protein biosynthesis > ribosome biogenesis > large ribosomal subunit (LSU) > LSU proteome > component RPL3

Organism: Eucalyptus grandis
Source: MapMan bin assignment (PLAZA 5.0)

Genes assigned to this bin (3):
- LOC104420002 (60S ribosomal protein L3)
- LOC104450838 (60S ribosomal protein L3)
- LOC104449590 (60S ribosomal protein L3)

Identifier: 17.1.2.1.1
Parent bin: Protein biosynthesis > ribosome biogenesis > large ribosomal subunit (LSU) > LSU proteome
